# Sesquiterpenoid and triterpenoid biosynthesis - Halosimplex litoreum
KEGG pathway hlt00909
Organism: Halosimplex litoreum (Prokaryotes > Archaea > Methanobacteriota > Halosimplex)
Genes are placed on KEGG's reference pathway by orthology. The organism may not use every step.
Class: Metabolism > Metabolism of terpenoids and polyketides

[Reactions]
- trans,trans-Farnesyl diphosphate => Presqualene diphosphate. 2 trans,trans-Farnesyl diphosphate <=> Diphosphate + Presqualene diphosphate (R00702, EC 2.5.1.21). Catalysed by farnesyl-diphosphate farnesyltransferase: I7X12_17605.
- Presqualene diphosphate => Squalene. Presqualene diphosphate + NADPH + H+ <=> Diphosphate + Squalene + NADP+ (R02872, EC 2.5.1.21). Catalysed by farnesyl-diphosphate farnesyltransferase: I7X12_17605.
